Pathway: Biosynthesis of various plant secondary metabolites - Neorhizobium petrolearium
KEGG pathway npm00999
Organism: Neorhizobium petrolearium (Prokaryotes > Bacteria > Alphaproteobacteria > Neorhizobium)
Derived from the reference map by orthology, which does not show that the pathway is active here.
Class: Metabolism > Biosynthesis of other secondary metabolites

Reactions
L-Methionine => S-Adenosyl-L-methionine. Orthophosphate + Diphosphate + S-Adenosyl-L-methionine <=> ATP + L-Methionine + H2O (R00177, EC 2.5.1.6). Catalysed by S-adenosylmethionine synthetase: metK (QEO92_00240).
cis-beta-D-Glucosyl-2-hydroxycinnamate => cis-2-Hydroxycinnamate. cis-beta-D-Glucosyl-2-hydroxycinnamate + H2O <=> cis-2-Hydroxycinnamate + D-Glucose (R04998, EC 3.2.1.21). Catalysed by beta-glucosidase: QEO92_27090.
3-Dehydroshikimate => 3,5-Dehydroshikimate. 3-Dehydroshikimate + NADP+ <=> 3,5-Dehydroshikimate + NADPH + H+ (R12885, EC 1.1.1.25). Catalysed by shikimate dehydrogenase: QEO92_23600.

Compounds on the reference map, across all species
S-Adenosyl-L-methionine; Acetyl-CoA; Oxaloacetate; L-Aspartate; L-Methionine; Phosphoenolpyruvate; L-Tryptophan; L-Phenylalanine; L-Tyrosine; Malonyl-CoA; Anthranilate; Agmatine; p-Coumaroyl-CoA; Chorismate; Prephenate; Caffeoyl-CoA; Geranylgeranyl diphosphate; Feruloyl-CoA; trans-Cinnamate; trans,trans-Farnesyl diphosphate; Indole; Shikimate; Coniferyl alcohol; Squalene; Bergaptol; Xanthotoxol; (S)-2,3-Epoxysqualene; 1-O-Galloyl-beta-D-glucose; 3-(2-Hydroxyphenyl)propanoate; Gallate; Scopolin; Bergapten; Scopoletin; trans-2-Hydroxycinnamate; Xanthotoxin; Isopimpinellin; Dihydrocoumarin; 3-Dehydroshikimate; 5-Hydroxyxanthotoxin; Indoleglycerol phosphate; p-Coumaroylagmatine; Pentagalloylglucose; DIMBOA-glucoside; trans-beta-D-Glucosyl-2-hydroxycinnamate; Nicotianamine; (+)-Pinoresinol; cis-2-Hydroxycinnamate; cis-beta-D-Glucosyl-2-hydroxycinnamate; Coumarin; Zeaxanthin; Dronabinol; Cannabidiol; Gramine; Hordatine A; Hordatine B; Crocetin; Crocin; beta-Amyrin; Echinocystic acid; Ginsenoside Rg1; Quillaic acid; Angelicin; Esculetin; Fraxetin; Marmesin; Psoralen; Scoparone; Umbelliferone; Deoxypodophyllotoxin; Dihydroanhydropodorhizol; Lariciresinol; Matairesinol; Cannabidiolic acid; Podophyllotoxin; 3-Hydroxyindolin-2-one; Indolin-2-one; 2'-Deoxymugineic acid; 3''-Deamino-3''-oxonicotianamine; Mugineic acid; 3-Epihydroxymugineic acid; 3-Epihydroxy-2'-deoxymugineic acid; HBOA; DIBOA; DIBOA-glucoside; Picrocrocin; Safranal; Oleanolic acid; trans-Crocetin (beta-D-glucosyl) (beta-D-gentibiosyl) ester; TRIBOA-glucoside; Isoscopoletin; Osthenol; Demethylsuberosin; Secoisolariciresinol; Feruloylagmatine; (+)-Columbianetin; Crocetin dialdehyde; (3S)-3-Hydroxycyclocitral; Dammarenediol-II; beta-D-Glucosyl crocetin; Bis(beta-D-glucosyl) crocetin; beta-D-Gentiobiosyl crocetin; Cannabigerolate; 3,5,7-Trioxododecanoyl-CoA; 2,4-Dihydroxy-6-pentylbenzoate; (-)-Lariciresinol; (-)-Pinoresinol; (+)-Secoisolariciresinol; Ginsenoside Rb1; Protopanaxadiol; Protopanaxatriol; Ginsenoside Rd; Ginsenoside Rg3; Ginsenoside F2; Ginsenoside F1; beta-Citraurin; Bursehernin; (-)-5'-Demethylyatein; Pluviatolide; 6-Hydroxyferuloyl-CoA; 3-(Aminomethyl)indole; (1H-Indol-3-yl)-N-methylmethanamine; Delta9-Tetrahydrocannabinolate; Sideretin; 2,4-Dihydroxycinnamoyl-CoA; Ginsenoside C-K; (20S)-Ginsenoside Rh2; Ginsenoside Rh1; Bergamottin; Epoxybergamottin; 6',7'-Dihydroxybergamottin; 3,5-Dehydroshikimate; 5,8-Dihydroxypsoralen; 8-Hydroxybergapten; 6,7,8-Trihydroxycoumarin; Quillaic acid 3-O-beta-D-glucuronide; Quillaic acid 3-O-beta-D-galactosyl-1,2-beta-D-glucuronide; Quillaic acid 3-O-beta-D-xylosyl-1,3-(beta-D-galactosyl-1,2)-beta-D-glucuronide; Quillaic acid 3-O-alpha-L-rhamnosyl-1,3-(beta-D-galactosyl-1,2)-beta-D-glucuronide; Quillaic acid 3-O-beta-D-xylosyl-1,3-(beta-D-galactosyl-1,2)-beta-D-glucuronide-28-O-beta-D-fucoside; Quillaic acid 3-O-alpha-L-rhamnosyl-1,3-(beta-D-galactosyl-1,2)-beta-D-glucuronide-28-O-beta-D-fucoside; Quillaic acid 3-O-beta-D-xylosyl-1,3-(beta-D-galactosyl-1,2)-beta-D-glucuronide-28-O-alpha-L-rhamnosyl-1,2-beta-D-fucoside; Quillaic acid 3-O-alpha-L-rhamnosyl-1,3-(beta-D-galactosyl-1,2)-beta-D-glucuronide-28-O-alpha-L-rhamnosyl-1,2-beta-D-fucoside; Quillaic acid 3-O-beta-D-xylosyl-1,3-(beta-D-galactosyl-1,2)-beta-D-glucuronide-28-O-beta-D-xylosyl-1,4-alpha-L-rhamnosyl-1,2-beta-D-fucoside; Quillaic acid 3-O-alpha-L-rhamnosyl-1,3-(beta-D-galactosyl-1,2)-beta-D-glucuronide-28-O-beta-D-xylosyl-1,4-alpha-L-rhamnosyl-1,2-beta-D-fucoside; Quillaic acid 3-O-beta-D-xylosyl-1,3-(beta-D-galactosyl-1,2)-beta-D-glucuronide-28-O-beta-D-xylosyl-1,3-beta-D-xylosyl-1,4-alpha-L-rhamnosyl-1,2-beta-D-fucoside; Quillaic acid 3-O-alpha-L-rhamnosyl-1,3-(beta-D-galactosyl-1,2)-beta-D-glucuronide-28-O-beta-D-xylosyl-1,3-beta-D-xylosyl-1,4-alpha-L-rhamnosyl-1,2-beta-D-fucoside; Quillaic acid 3-O-beta-D-xylosyl-1,3-(beta-D-galactosyl-1,2)-beta-D-glucuronide-28-O-beta-D-apiosyl-1,3-beta-D-xylosyl-1,4-alpha-L-rhamnosyl-1,2-beta-D-fucoside; Quillaic acid 3-O-alpha-L-rhamnosyl-1,3-(beta-D-galactosyl-1,2)-beta-D-glucuronide-28-O-beta-D-apiosyl-1,3-beta-D-xylosyl-1,4-alpha-L-rhamnosyl-1,2-beta-D-fucoside; Quillaic acid 3-O-beta-D-xylosyl-1,3-(beta-D-galactosyl-1,2)-beta-D-glucuronide 28-O-beta-D-apiosyl-1,3-beta-D-xylosyl-1,4-(beta-D-glucosyl-1,3)-alpha-L-rhamnosyl-1,2-(alpha-L-rhamnosyl-1,3)-4-O-acetyl-beta-D-fucoside

Related pathways
Glycolysis / Gluconeogenesis; Citrate cycle (TCA cycle); Cysteine and methionine metabolism; Phenylalanine, tyrosine and tryptophan biosynthesis; Terpenoid backbone biosynthesis
